EMBL GEMs Shewanella oneidensis MR 1: Glycine, serine, alanine, and threonine metabolism
Organism: Shewanella oneidensis MR 1
3 reactions and 3 genes.
The model file names no subsystems; reactions are grouped by the subsystem or pathway that their identifiers have in BiGG, VMH, KEGG or MetaCyc, so a group may be only a fragment of its pathway.

- L-2-Amino-3-oxobutanoate + CoA -> Acetyl-CoA + Glycine in the cytosol. Glycine C acetyltransferase  irreversible (EC 2.3.1.37), encoded by NP_720189.1.
- L-Allo-threonine -> Acetaldehyde + Glycine in the cytosol. L-allo-Threonine Aldolase (EC 4.1.2.5), encoded by NP_718892.1 or NP_719020.1.
- L-Threonine -> Acetaldehyde + Glycine in the cytosol. Threonine aldolase (EC 4.1.2.5), encoded by NP_718892.1 or NP_719020.1.